Molybdopterin biosynthesis in Phycisphaera mikurensis NBRC 102666

Class: Cofactor biosynthesis. Proteins placed by automatic annotation (unreviewed entries).

Member: molybdopterin molybdotransferase (EC 2.10.1.1). Genes: moeA (PSMK_14840, I0IEF5)
  adenylyl-molybdopterin + molybdate = Mo-molybdopterin + AMP + H(+) [RHEA:35047]
Member: cyclic pyranopterin monophosphate synthase (EC 4.6.1.17); molybdopterin adenylyltransferase (EC 2.7.7.75). Genes: moaCB (PSMK_20310, I0IG02)
  (8S)-3',8-cyclo-7,8-dihydroguanosine 5'-triphosphate = cyclic pyranopterin phosphate + diphosphate [RHEA:49580]
  molybdopterin + ATP + H(+) = adenylyl-molybdopterin + diphosphate [RHEA:31331]
